16bestgem Ectocarpus crouaniorum 2c MALE: Arg/N-end rule pathway (eukaryotic)
Organism: Ectocarpus crouaniorum
14 reactions and 21 genes.

1. RXN-17850
   an N-terminal-L-methionyl-L-asparaginyl-[protein] + acetyl-CoA -> an N-terminal-Nα-acetyl-L-methionyl-L-asparaginyl-[protein] + CoA + H+  (cytosol)
   Genes: E_crouaniorum_2c_M_contig3_8781_1

2. RXN-17892
   an N-terminal-Nα-acetyl-L-methionyl-L-asparaginyl-[protein] + H2O -> an N-terminal L-asparaginyl-[protein] + N-acetyl-L-methionine  (cytosol)
   Genes: (E_crouaniorum_2c_M_contig42_12719_1) or (E_crouaniorum_2c_M_contig19_4815_1 and E_crouaniorum_2c_M_contig19_4816_1)

3. RXN-17849
   an N-terminal L-asparaginyl-[protein] + H2O -> an N-terminal L-aspartyl-[protein] + ammonium  (cytosol)
   Genes: E_crouaniorum_2c_M_contig9_17498_1

4. RXN-17889
   an L-arginyl-[tRNAArg] + an N-terminal L-aspartyl-[protein] -> a tRNAArg + an N-terminal L-arginiyl-L-aspartyl-[protein] + H+  (cytosol)
   Genes: E_crouaniorum_2c_M_contig4_12084_1

5. RXN-17851
   an N-terminal-L-methionyl-L-glutaminyl-[protein] + acetyl-CoA -> an N-terminal Nα-acetyl-L-methionyl-L-glutaminyl-[protein] + CoA + H+  (cytosol)
   Genes: E_crouaniorum_2c_M_contig3_8781_1

6. RXN-17893
   an N-terminal Nα-acetyl-L-methionyl-L-glutaminyl-[protein] + H2O -> an N-terminal L-glutaminyl-[protein] + N-acetyl-L-methionine  (cytosol)
   Genes: (E_crouaniorum_2c_M_contig42_12719_1) or (E_crouaniorum_2c_M_contig19_4815_1 and E_crouaniorum_2c_M_contig19_4816_1)

7. RXN-17879
   an N-terminal L-glutaminyl-[protein] + H2O -> an N-terminal L-glutamyl-[protein] + ammonium  (cytosol)
   Genes: (E_crouaniorum_2c_M_contig20_5944_1) or (E_crouaniorum_2c_M_contig11_1441_1)

8. RXN-17888
   an L-arginyl-[tRNAArg] + an N-terminal L-glutamyl-[protein] -> a tRNAArg + an N-terminal L-arginiyl-L-glutamyl-[protein] + H+  (cytosol)
   Genes: E_crouaniorum_2c_M_contig4_12084_1

9. RXN-17874
   an N-terminal-L-methionyl-L-cysteinyl-[protein] + H2O -> an N-terminal L-cysteinyl-[protein] + L-methionine  (cytosol)
   Genes: (E_crouaniorum_2c_M_contig41_12387_1) or (E_crouaniorum_2c_M_contig18_4291_1) or (E_crouaniorum_2c_M_contig18_4250_1) or (E_crouaniorum_2c_M_contig2_5572_1) or (E_crouaniorum_2c_M_contig2_5693_1) or (E_crouaniorum_2c_M_contig12_2038_1) or (E_crouaniorum_2c_M_contig14_2781_1) or (E_crouaniorum_2c_M_contig39_11466_1) or (E_crouaniorum_2c_M_contig55_14860_1) or (E_crouaniorum_2c_M_contig10_1152_1) or (E_crouaniorum_2c_M_contig10_1147_1 and E_crouaniorum_2c_M_contig14_2781_1 and E_crouaniorum_2c_M_contig10_1152_1) or (E_crouaniorum_2c_M_contig10_1147_1 and E_crouaniorum_2c_M_contig10_1152_1) or (E_crouaniorum_2c_M_contig10_1147_1) or (E_crouaniorum_2c_M_contig11_1700_1) or (E_crouaniorum_2c_M_contig30_9450_1)

10. RXN-17881
   an N-terminal L-cysteinyl-[protein] + hydrogen peroxide -> an N-terminal 3-sulfeno-L-alanyl-[protein] + H2O  (cytosol)

11. RXN-17882
   an N-terminal 3-sulfeno-L-alanyl-[protein] + hydrogen peroxide -> an N-terminal 3-sulfino-L-alanyl-[protein] + H2O  (cytosol)

12. RXN-17883
   an N-terminal 3-sulfino-L-alanyl-[protein] + hydrogen peroxide -> an N-terminal 3-sulfo-L-alanyl-[protein] + H2O + H+  (cytosol)

13. RXN-17891
   an L-arginyl-[tRNAArg] + an N-terminal 3-sulfo-L-alanyl-[protein] -> a tRNAArg + an N-terminal L-arginiyl-3-sulfo-L-alanyl-[protein] + H+  (cytosol)
   Genes: E_crouaniorum_2c_M_contig4_12084_1

14. RXN-17890
   an L-arginyl-[tRNAArg] + an N-terminal 3-sulfino-L-alanyl-[protein] -> a tRNAArg + an N-terminal L-arginiyl-3-sulfino-L-alanyl-[protein] + H+  (cytosol)
   Genes: E_crouaniorum_2c_M_contig4_12084_1

Genes: E_crouaniorum_2c_M_contig9_17498_1, E_crouaniorum_2c_M_contig3_8781_1, E_crouaniorum_2c_M_contig41_12387_1, E_crouaniorum_2c_M_contig18_4291_1, E_crouaniorum_2c_M_contig18_4250_1, E_crouaniorum_2c_M_contig2_5572_1, E_crouaniorum_2c_M_contig2_5693_1, E_crouaniorum_2c_M_contig12_2038_1, E_crouaniorum_2c_M_contig14_2781_1, E_crouaniorum_2c_M_contig39_11466_1, E_crouaniorum_2c_M_contig55_14860_1, E_crouaniorum_2c_M_contig10_1152_1, E_crouaniorum_2c_M_contig10_1147_1, E_crouaniorum_2c_M_contig11_1700_1, E_crouaniorum_2c_M_contig30_9450_1, E_crouaniorum_2c_M_contig20_5944_1, E_crouaniorum_2c_M_contig11_1441_1, E_crouaniorum_2c_M_contig4_12084_1, E_crouaniorum_2c_M_contig42_12719_1, E_crouaniorum_2c_M_contig19_4815_1, E_crouaniorum_2c_M_contig19_4816_1